Organism: Schumannella soli. Proteins placed by automatic annotation (unreviewed entries).

Sub-pathway: 2-amino-4-hydroxy-6-hydroxymethyl-7,8-dihydropteridine diphosphate from 7,8-dihydroneopterin triphosphate
Step 3 of 4: dihydroneopterin aldolase (EC 4.1.2.25). Genes: folB (FJ657_16440, A0A506XX04)
  7,8-dihydroneopterin = 6-hydroxymethyl-7,8-dihydropterin + glycolaldehyde [RHEA:10540]
Step 4 of 4: 2-amino-4-hydroxy-6-hydroxymethyldihydropteridine diphosphokinase (EC 2.7.6.3). Genes: folK (FJ657_16445, A0A506XX58)
  6-hydroxymethyl-7,8-dihydropterin + ATP = (7,8-dihydropterin-6-yl)methyl diphosphate + AMP + H(+) [RHEA:11412]

Sub-pathway: 7,8-dihydrofolate from 2-amino-4-hydroxy-6-hydroxymethyl-7,8-dihydropteridine diphosphate and 4-aminobenzoate
Step 1 of 2: dihydropteroate synthase (EC 2.5.1.15). Genes: folP (FJ657_16435, A0A506Y013)
  (7,8-dihydropterin-6-yl)methyl diphosphate + 4-aminobenzoate = 7,8-dihydropteroate + diphosphate [RHEA:19949]

Pathway: tetrahydrofolate biosynthesis (cofactor biosynthesis) in Schumannella soli.
